A KEGG organism pathway
Organism: Aquimarina sp. BL5 (Prokaryotes > Bacteria > Bacteroidota > Aquimarina)
Genes are placed on KEGG's reference pathway by orthology. The organism may not use every step.

Genes
secY (D1818_19970): preprotein translocase subunit SecY [K03076]
secE (D1818_08450): preprotein translocase subunit SecE [K03073]
secG (D1818_17470): preprotein translocase subunit SecG [K03075]
D1818_08850: hypothetical protein [K03072]
D1818_08840: protein translocase subunit SecDF [K12257]
yajC (D1818_08020): preprotein translocase subunit YajC [K03210]
yidC (D1818_07705): membrane protein insertase YidC [K03217]
secA (D1818_21595): preprotein translocase subunit SecA [K03070; EC 7.4.2.8]
D1818_20095: signal recognition particle protein [K03106; EC 3.6.5.4]
ffs (D1818_23610): signal recognition particle sRNA small type [K01983]
ftsY (D1818_21825): signal recognition particle-docking protein FtsY [K03110]
D1818_09050: twin-arginine translocase TatA/TatE family subunit [K03116]
tatA (D1818_14470): twin-arginine translocase TatA/TatE family subunit [K03116]
tatC (D1818_08140): twin-arginine translocase subunit TatC [K03118]
lepB (D1818_22720): signal peptidase I [K03100; EC 3.4.21.89]
lspA (D1818_04225): signal peptidase II [K03101; EC 3.4.23.36]
D1818_15555: lipoprotein signal peptidase [K03101; EC 3.4.23.36]

Name of this pathway: Protein export - Aquimarina sp. BL5
KEGG pathway aqb03060
Class: Genetic Information Processing > Folding, sorting and degradation
